AGORA2 Treponema succinifaciens DSM 2489: Glyoxylate and dicarboxylate metabolism
Organism: Treponema succinifaciens DSM 2489
6 reactions and 6 genes.

- CO2 + glycolaldehyde -> H+ + 3-hydroxypyruvate in the cytosol. Glycoaldehyde:CO2 ligase (EC 4.1.1.40), encoded by TRESU_RS09725.
- glyoxylate + H2O + NAD+ -> 2 H+ + NADH + oxalate(2-) in the cytosol. Glyoxylate Oxidase, encoded by TRESU_RS00790.
- ATP + D-glycerate -> D-Glycerate 2-phosphate + ADP + H+ in the cytosol. Glycerate Kinase (EC 2.7.1.165, 2.7.1.31), encoded by TRESU_RS10865.
- glyoxylate + H+ + NADH -> glycolate + NAD+ in the cytosol. Glycolate dehydrogenase (NAD) (EC 1.1.1.26), encoded by TRESU_RS07015_CDS_1.
- H+ + (S)-lactaldehyde + NADH <-> (S)-propane-1,2-diol + NAD+ in the cytosol. lacaldehyde reductase (S-propane-1,2-diol forming) (EC 1.1.1.77), encoded by TRESU_RS04950_CDS_1 or TRESU_RS04950_CDS_1.
- 2-phosphonatoglycolate(3-) + H2O -> glycolate + phosphate in the cytosol. Phosphoglycolate Phosphatase (EC 3.1.3.18), encoded by TRESU_RS04970.

Genes: TRESU_RS09725, TRESU_RS00790, TRESU_RS10865, TRESU_RS07015_CDS_1, TRESU_RS04950_CDS_1, TRESU_RS04970